# Enzyme classification > EC_2 transferases

Organism: Solanum lycopersicum
Source: MapMan bin assignment (PLAZA 5.0)

Enzyme classification > EC_2 transferases > EC_2.1 transferase transferring one-carbon group (58):
- CTOMT1 (catechol-O-methyltransferase 1)
- LOC101247436 (histone-lysine N-methyltransferase, H3 lysine-9 specific SUVH6-like)
- LOC101249216 (acetylserotonin O-methyltransferase-like)
- LOC101250812 (myricetin 7/4'-O-methyltransferase 2-like)
- LOC101251390 (myricetin 7/4'-O-methyltransferase 2-like)
- LOC101254028 (benzoate carboxyl methyltransferase-like)
- LOC101254332 (probable jasmonic acid carboxyl methyltransferase 2)
- LOC101255419 (histone-lysine N-methyltransferase, H3 lysine-9 specific SUVH3-like)
- LOC101256438 (probable O-methyltransferase 3)
- LOC101257111 (S-adenosyl-L-methionine:benzoic acid/salicylic acid carboxyl methyltransferase 2-like)
- LOC101258646 (S-adenosyl-L-methionine:benzoic acid/salicylic acid carboxyl methyltransferase 2-like)
- LOC101259194 (S-adenosyl-L-methionine:benzoic acid/salicylic acid carboxyl methyltransferase 2-like)
- LOC101260505 (histone-lysine N-methyltransferase, H3 lysine-9 specific SUVH4)
- LOC101260776 (benzoate carboxyl methyltransferase-like)
- LOC101263799 (trans-resveratrol di-O-methyltransferase)
- LOC101263862 (loganic acid O-methyltransferase)
- LOC101264002 (protein arginine N-methyltransferase 2)
- LOC101264031 (ribulose-1,5 bisphosphate carboxylase/oxygenase large subunit N-methyltransferase, chloroplastic)
- LOC101264328 (cation-dependent phenylpropanoid and flavonoid 8-O-methyltransferase 1-like)
- LOC101264992 (trans-resveratrol di-O-methyltransferase)
- LOC101265297 (probable O-methyltransferase 3)
- LOC101265317 (trans-resveratrol di-O-methyltransferase-like)
- LOC101265985 (probable methyltransferase TCM_000336)
- SAMT (salicylic acid methyltransferase)
- Solyc01g005230.4
- Solyc01g005350.4
- Solyc01g005360.4
- Solyc01g014320.4
- Solyc01g068550.2
- Solyc02g093240.3
- Solyc03g093700.3
- Solyc03g093710.1
- Solyc03g093760.1
- Solyc04g055255.1
- Solyc04g055257.1
- Solyc05g026040.1
- Solyc05g041270.1
- Solyc05g041320.2
- Solyc05g041610.3
- Solyc05g041620.3
- Solyc05g041640.3
- Solyc05g041650.1
- Solyc05g041660.1
- Solyc05g041670.3
- Solyc05g041950.1
- Solyc06g007960.4
- Solyc06g049090.3
- Solyc06g060200.2
- Solyc06g060215.1
- Solyc06g083450.4
- Solyc09g056230.3
- Solyc09g091540.2
- Solyc10g008120.4
- Solyc10g049500.1
- Solyc10g049540.1
- Solyc12g009110.3
- Solyc12g036673.2
- Solyc12g041940.1

Enzyme classification > EC_2 transferases > EC_2.2 transferase transferring aldehyde or ketonic group (1):
LOC543811

Enzyme classification > EC_2 transferases > EC_2.3 acyltransferase (69):
- AAT (alcohol acyl transferase)
- ASAT3 (acylsugar acyltransferase 3)
- AT1 (AT1 protein)
- AT2 (acylsugar acetyltransferase AT2)
- AT3 (AT3 protein)
- hqt (hydroxycinnamoyl CoA quinate transferase)
- LOC100191129 (anthocyanin acyltransferase)
- LOC101244456 (acylsugar acyltransferase 3-like)
- LOC101244866 (alcohol acyltransferase 9)
- LOC101244961 (agmatine coumaroyltransferase-2)
- LOC101244975 (fatty alcohol:caffeoyl-CoA acyltransferase)
- LOC101245364 (lecithin-cholesterol acyltransferase-like 1)
- LOC101245445 (uncharacterized acetyltransferase At3g50280-like)
- LOC101245674 (acylsugar acyltransferase 3-like)
- LOC101246106 (coniferyl alcohol acyltransferase)
- LOC101246842 (acyltransferase Pun1-like)
- LOC101247305 (acyltransferase Pun1-like)
- LOC101247356 (acylsugar acyltransferase 3-like)
- LOC101248598 (methanol O-anthraniloyltransferase)
- LOC101249389 (acyltransferase Pun1-like)
- LOC101249522 (acyltransferase Pun1)
- LOC101249525 (uncharacterized acetyltransferase At3g50280-like)
- LOC101250079 (acetyl-CoA-benzylalcohol acetyltransferase-like)
- LOC101250416 (stemmadenine O-acetyltransferase-like)
- LOC101250572 (acyltransferase Pun1-like)
- LOC101250692 (methanol O-anthraniloyltransferase)
- LOC101252485 (stemmadenine O-acetyltransferase-like)
- LOC101252796 (2-isopropylmalate synthase A-like)
- LOC101252904 (protein ENHANCED PSEUDOMONAS SUSCEPTIBILITY 1-like)
- LOC101253503 (stemmadenine O-acetyltransferase-like)
- LOC101253556 (agmatine hydroxycinnamoyltransferase 1)
- LOC101253859 (agmatine hydroxycinnamoyltransferase 1)
- LOC101254821 (spermidine hydroxycinnamoyl transferase-like)
- LOC101255552 (acyltransferase Pun1-like)
- LOC101256149 (acyltransferase Pun1-like)
- LOC101260610 (stemmadenine O-acetyltransferase)
- LOC101261250 (hydroxycinnamoyltransferase)
- LOC101261933 (benzyl alcohol O-benzoyltransferase)
- LOC101264207 (acylsugar acyltransferase 2)
- LOC101265373 (uncharacterized acetyltransferase At3g50280)
- LOC101266796 (acetyl-CoA-benzylalcohol acetyltransferase-like)
- LOC101266883 (uncharacterized acetyltransferase At3g50280)
- LOC101266953 (stemmadenine O-acetyltransferase)
- LOC101267215 (vinorine synthase-like)
- LOC101267379 (agmatine coumaroyltransferase-2)
- LOC104644770 (acylsugar acyltransferase 3-like)
- LOC104645412 (BAHD acyltransferase At5g47980-like)
- LOC104648161 (salutaridinol 7-O-acetyltransferase-like)
- LOC104648641 (2-isopropylmalate synthase A-like)
- LOC109120658 (coniferyl alcohol acyltransferase-like)
- Solyc01g090600.4
- Solyc01g107070.4
- Solyc02g081750.1
- Solyc05g014330.1
- Solyc05g039950.2
- Solyc05g050760.2
- Solyc06g043120.1
- Solyc07g008380.2
- Solyc07g009583.1
- Solyc07g017320.1
- Solyc07g026890.1
- Solyc07g043710.4
- Solyc07g052060.2
- Solyc10g008680.3
- Solyc11g020640.3
- Solyc11g067330.1
- Solyc11g067347.1
- Solyc12g005440.1
- Solyc12g096770.1

Enzyme classification > EC_2 transferases > EC_2.4 glycosyltransferase (204):
BR1, GAME1, GAME18, GAME2, GAME3, gtsatom, LOC101244178, LOC101244237, LOC101245272, LOC101245532, LOC101245612, LOC101245668, LOC101245700, LOC101245962, LOC101246409, LOC101246573, LOC101246612, LOC101246701, LOC101247563, LOC101248084, LOC101248405, LOC101248447, LOC101248655, LOC101248741, LOC101248863,
LOC101249037, LOC101249320, LOC101249599, LOC101250058, LOC101250229, LOC101250429, LOC101250468, LOC101250644, LOC101250689, LOC101251201, LOC101251508, LOC101251579, LOC101251794, LOC101252345, LOC101253864, LOC101253894, LOC101254063, LOC101254417, LOC101254539, LOC101254592, LOC101254707, LOC101255247, LOC101255416, LOC101255690, LOC101255792,
LOC101256157, LOC101256746, LOC101256859, LOC101257156, LOC101257246, LOC101257330, LOC101257347, LOC101257431, LOC101257845, LOC101257904, LOC101258120, LOC101258345, LOC101258571, LOC101258876, LOC101259185, LOC101259240, LOC101259279, LOC101259337, LOC101259387, LOC101259457, LOC101259704, LOC101259836, LOC101259920, LOC101260064, LOC101260140,
LOC101260725, LOC101260915, LOC101260989, LOC101261193, LOC101261380, LOC101261675, LOC101261871, LOC101261977, LOC101262611, LOC101262622, LOC101262706, LOC101263292, LOC101263384, LOC101263752, LOC101263927, LOC101264172, LOC101264288, LOC101264651, LOC101265927, LOC101266856, LOC101267327, LOC101267366, LOC101268240, LOC101268469, LOC138339525,
LOC138348908, LOC543511, LOC543916, SlXTH15, Solyc01g005120.3, Solyc01g066110.2, Solyc01g066115.1, Solyc01g066120.3, Solyc01g066140.2, Solyc01g105350.3, Solyc02g062990.1, Solyc02g068220.1, Solyc02g078590.1, Solyc02g091370.2, Solyc03g058370.2, Solyc03g078240.3, Solyc03g078490.4, Solyc03g078690.4, Solyc03g078720.4, Solyc03g078730.3, Solyc03g078780.3, Solyc03g078800.2, Solyc03g078810.4, Solyc03g083650.4, Solyc03g093110.3,
Solyc03g093120.5.1, Solyc04g014990.3, Solyc04g016220.4, Solyc04g026160.3, Solyc04g074330.3, Solyc04g074350.3, Solyc04g074380.4, Solyc04g079030.2, Solyc04g079050.3, Solyc05g006140.1, Solyc05g006150.1, Solyc05g010685.1, Solyc05g010710.3, Solyc05g012670.2, Solyc05g052870.4, Solyc05g053890.3, Solyc05g055343.2, Solyc06g072870.1, Solyc06g072880.2, Solyc06g076550.4, Solyc06g083400.3, Solyc07g043025.1, Solyc07g043110.2, Solyc07g043160.1, Solyc07g043440.1,
Solyc08g006330.3, Solyc08g006360.3, Solyc08g006370.1, Solyc08g006390.1, Solyc08g006400.1, Solyc08g016250.1, Solyc08g016260.1, Solyc08g076650.3, Solyc09g008060.4, Solyc09g008090.3, Solyc09g009010.4, Solyc09g014390.1, Solyc09g059170.3, Solyc09g089585.1, Solyc09g092480.1, Solyc09g092490.3, Solyc09g098080.4, Solyc10g009580.4, Solyc10g081870.3, Solyc10g084890.3, Solyc10g085240.1, Solyc11g006110.1, Solyc11g007450.3, Solyc11g007460.1, Solyc11g007470.1,
Solyc11g007480.1, Solyc11g007490.1, Solyc11g010735.1, Solyc11g010780.1, Solyc11g010800.2, Solyc11g010813.1, Solyc11g017450.2, Solyc12g006430.3, Solyc12g007260.2, Solyc12g007270.3, Solyc12g009920.1, Solyc12g057070.2, Solyc12g088690.2, Solyc12g098603.1, TPS1, tXET-B1, tXET-B2, UGT73C4, UGT75C1, UGT76E1, XET2, XET4, XTH1, XTH16, XTH3,
XTH5, XTH6, XTH7, XTH9

Enzyme classification > EC_2 transferases > EC_2.5 transferase transferring alkyl or aryl group, other than methyl group (75):
Solyc08g061730.3, Solyc11g030560.1, Solyc08g061720.1, LOC101253940, Solyc01g097940.1, Solyc11g061900.1, LOC101258827, Solyc11g061855.1, Solyc01g097920.3, Solyc11g063730.3, Solyc11g061870.3, Solyc11g019890.3, Solyc11g063470.1, Solyc11g019880.3, Solyc11g061840.1, Solyc11g020433.1, IPT5, Solyc11g061920.3, Solyc08g061740.3, Solyc11g061780.2, Solyc11g028213.1, Solyc11g019850.1, LOC101254014, LOC101246567, SPDSYN,
Solyc11g019870.3, Solyc11g150118.1, Solyc11g061835.1, Solyc08g061755.1, Solyc11g063740.3, Solyc11g061880.1, Solyc11g030555.1, Solyc11g063670.1, Solyc11g019860.3, pmt, Solyc11g061800.1, Solyc11g063700.1, Solyc11g027933.1, Solyc11g020437.1, Solyc11g020380.3, Solyc08g061770.1, Solyc11g061810.3, Solyc08g061690.3, LOC101245992, Solyc11g061860.1, Solyc11g061830.1, Solyc11g061890.3, Solyc08g061790.3, Solyc11g027937.1, Solyc11g063690.3,
Solyc11g020430.3, LOC101247725, LOC101255033, Solyc11g019900.1, Solyc11g063460.2, Solyc11g061850.1, Solyc11g020520.3, Solyc11g061910.1, Solyc11g150120.1, Solyc11g020500.3, Solyc08g061695.1, Solyc11g028210.1, Solyc08g061780.3, Solyc11g027980.3, Solyc08g061680.3, Solyc11g063650.1, Solyc11g020400.1, Solyc11g063710.1, Solyc08g061710.3, Solyc11g020390.1, Solyc11g061817.1, Solyc11g063680.1, Solyc11g150121.1, Solyc11g061790.1, Solyc11g020360.3

Enzyme classification > EC_2 transferases > EC_2.7 transferase transferring phosphorus-containing group (270):
dhbK, fen, LecRK, LOC100316872, LOC101055499, LOC101244195, LOC101244390, LOC101245108, LOC101245842, LOC101245872, LOC101246069, LOC101246212, LOC101246595, LOC101246689, LOC101247314, LOC101247906, LOC101247969, LOC101248152, LOC101248247, LOC101248325, LOC101248899, LOC101248931, LOC101249060, LOC101250158, LOC101250352,
LOC101250760, LOC101250956, LOC101251051, LOC101251300, LOC101251453, LOC101252436, LOC101252844, LOC101252896, LOC101253116, LOC101253295, LOC101254363, LOC101254543, LOC101254732, LOC101254942, LOC101255837, LOC101255884, LOC101255976, LOC101256082, LOC101256147, LOC101256599, LOC101257222, LOC101257947, LOC101258262, LOC101258310, LOC101258902,
LOC101259486, LOC101260794, LOC101261072, LOC101261648, LOC101261691, LOC101262258, LOC101262383, LOC101262454, LOC101262899, LOC101262942, LOC101263011, LOC101265156, LOC101265180, LOC101265517, LOC101265670, LOC101265955, LOC101266705, LOC101267468, LOC101267476, LOC101268273, LOC101268554, LOC101268684, LOC109120256, LOC112940940, LOC543641,
Solyc01g006590.3, Solyc01g008500.4, Solyc01g008570.1, Solyc01g014520.1, Solyc01g014650.1, Solyc01g014690.2, Solyc01g067320.1, Solyc01g096690.3, Solyc01g098440.3, Solyc02g014060.1, Solyc02g014070.2, Solyc02g021180.1, Solyc02g021190.1, Solyc02g021660.2, Solyc02g021670.2, Solyc02g021780.3, Solyc02g030360.3, Solyc02g031850.1, Solyc02g031900.3, Solyc02g031910.2, Solyc02g064870.1, Solyc02g064880.1, Solyc02g064920.1, Solyc02g068880.2, Solyc02g071870.4,
Solyc02g072310.3, Solyc02g079560.1, Solyc02g079580.4, Solyc02g079600.3, Solyc02g079630.3, Solyc02g079640.3, Solyc02g079670.1, Solyc02g080030.2, Solyc02g080040.4, Solyc02g080090.1, Solyc02g081470.4, Solyc02g081510.3, Solyc02g083410.4, Solyc02g086960.2, Solyc02g089750.4, Solyc02g089760.3, Solyc02g091170.4, Solyc02g150146.1, Solyc03g005130.3, Solyc03g006780.2, Solyc03g006790.3, Solyc03g007210.3, Solyc03g031540.2, Solyc03g043770.4, Solyc03g051800.1,
Solyc03g078360.1, Solyc03g078470.3, Solyc03g118330.3, Solyc03g123780.4, Solyc04g007380.3, Solyc04g008370.3, Solyc04g012110.2, Solyc04g014645.1, Solyc04g014883.1, Solyc04g014887.1, Solyc04g015000.2, Solyc04g017620.4, Solyc04g025460.2, Solyc04g026210.3, Solyc04g026230.1, Solyc04g049100.1, Solyc04g049530.1, Solyc04g050933.1, Solyc04g050937.1, Solyc04g063370.3, Solyc04g064590.3, Solyc04g074010.3, Solyc04g074020.2, Solyc04g074030.3, Solyc04g074060.3,
Solyc04g076990.3, Solyc04g077010.4, Solyc04g077300.3, Solyc04g077310.3, Solyc04g077330.4, Solyc04g077380.2, Solyc05g005060.3, Solyc05g008020.4, Solyc05g009050.3, Solyc05g009090.3, Solyc05g017770.1, Solyc05g018910.2, Solyc05g041110.3, Solyc05g055050.3, Solyc06g006017.1, Solyc06g008830.1, Solyc06g036190.1, Solyc06g051540.4, Solyc06g060680.2, Solyc06g065750.1, Solyc06g065790.1, Solyc06g075470.3, Solyc07g006940.3, Solyc07g008740.3, Solyc07g008790.3,
Solyc07g009420.1, Solyc07g009437.1, Solyc07g018190.4, Solyc07g047910.2, Solyc07g055360.1, Solyc07g055400.2, Solyc07g055410.2, Solyc07g055420.1, Solyc07g055430.1, Solyc07g055560.4, Solyc07g055570.1, Solyc07g055580.3, Solyc07g055630.4, Solyc07g055640.1, Solyc07g055650.2, Solyc07g055670.1, Solyc07g063760.1, Solyc07g063810.2, Solyc07g065240.3, Solyc08g016730.1, Solyc08g016740.1, Solyc08g060950.3, Solyc08g062990.1, Solyc08g066270.3, Solyc08g066300.3,
Solyc08g066310.3, Solyc08g069070.3, Solyc08g075620.3, Solyc08g076060.3, Solyc08g076070.1, Solyc08g076490.2, Solyc08g077630.3, Solyc08g082460.4, Solyc09g005170.3, Solyc09g005190.3, Solyc09g008840.4, Solyc09g014470.2, Solyc09g015220.3, Solyc09g055420.1, Solyc09g061570.1, Solyc09g075920.1, Solyc09g091990.3, Solyc10g006600.4, Solyc10g006680.2, Solyc10g017700.1, Solyc10g024410.2, Solyc10g045610.1, Solyc10g047770.1, Solyc10g050080.3, Solyc10g054300.1,
Solyc10g054310.1, Solyc10g061860.1, Solyc10g076550.1, Solyc10g076560.1, Solyc10g077020.2, Solyc10g081140.3, Solyc10g081640.3, Solyc10g083720.3, Solyc10g084390.2, Solyc10g085110.3, Solyc11g007250.2, Solyc11g010700.3, Solyc11g011870.3, Solyc11g018770.3, Solyc11g020260.3, Solyc11g039810.3, Solyc12g005360.3, Solyc12g009350.1, Solyc12g009360.1, Solyc12g013470.3, Solyc12g015980.1, Solyc12g016000.1, Solyc12g016010.3, Solyc12g016020.3, Solyc12g016030.3,
Solyc12g016040.3, Solyc12g016050.1, Solyc12g016060.1, Solyc12g016070.1, Solyc12g016090.1, Solyc12g016100.1, Solyc12g016110.1, Solyc12g016120.3, Solyc12g016130.1, Solyc12g016140.1, Solyc12g017710.1, Solyc12g017760.2, Solyc12g040365.1, Solyc12g040370.1, Solyc12g040395.1, Solyc12g087910.1, Solyc12g087920.2, Solyc12g098100.3, SYR1, SYR2

Enzyme classification > EC_2 transferases > EC_2.8 transferase transferring sulfur-containing group (32):
LOC101250683, LOC101257453, LOC101258152, LOC101261603, LOC101268458, LOC109119490, Solyc04g028390.1, Solyc04g028400.3, Solyc04g028410.1, Solyc05g011850.1, Solyc05g011860.1, Solyc05g011887.1, Solyc05g011910.3, Solyc05g012950.3, Solyc05g012955.1, Solyc05g013000.3, Solyc05g047470.1, Solyc06g009860.1, Solyc08g068440.4, Solyc09g057883.1, Solyc10g019200.3, Solyc10g019210.1, Solyc10g019220.1, Solyc10g019230.2, Solyc11g039805.1,
Solyc11g040020.3, Solyc11g050900.2, Solyc11g050960.1, Solyc11g067320.1, Solyc11g067343.1, Solyc12g021140.1, Solyc12g021150.1

Identifier: 50.2
Parent bin: Enzyme classification
Child terms with annotated genes: Enzyme classification > EC_2 transferases > EC_2.1 transferase transferring one-carbon group (58); Enzyme classification > EC_2 transferases > EC_2.2 transferase transferring aldehyde or ketonic group (1); Enzyme classification > EC_2 transferases > EC_2.3 acyltransferase (69); Enzyme classification > EC_2 transferases > EC_2.4 glycosyltransferase (204); Enzyme classification > EC_2 transferases > EC_2.5 transferase transferring alkyl or aryl group, other than methyl group (75); Enzyme classification > EC_2 transferases > EC_2.7 transferase transferring phosphorus-containing group (270); Enzyme classification > EC_2 transferases > EC_2.8 transferase transferring sulfur-containing group (32)
